A KEGG organism pathway
Organism: Sulfolobus sp. E11-6 (Prokaryotes > Archaea > Thermoproteota > Sulfolobus)
The steps and any description are KEGG's general ones. This genome's genes are matched to them by orthology.

[Reactions]
* Benzoyl phosphate => Benzoate. Benzoyl phosphate + H2O <=> Benzoate + Orthophosphate (R01421, EC 3.6.1.7). Catalysed by acylphosphatase: GFS33_12865.
* 4-Hydroxyphenylglyoxylate => 4-Hydroxybenzaldehyde. 4-Hydroxyphenylglyoxylate <=> 4-Hydroxybenzaldehyde + CO2 (R02672, EC 4.1.1.7). Catalysed by benzoylformate decarboxylase: GFS33_10690.
* alpha-Oxo-benzeneacetic acid => Benzaldehyde. alpha-Oxo-benzeneacetic acid <=> Benzaldehyde + CO2 (R01764, EC 4.1.1.7). Catalysed by benzoylformate decarboxylase: GFS33_10690.
* Phenol => 4-Hydroxybenzoate. 4-Hydroxybenzoate <=> Phenol + CO2 (R01238, EC 4.1.1.61). Catalysed by flavin prenyltransferase: GFS33_01200.
* Crotonoyl-CoA => (S)-3-Hydroxybutanoyl-CoA. (S)-3-Hydroxybutanoyl-CoA <=> Crotonoyl-CoA + H2O (R03026, EC 4.2.1.17). Catalysed by enoyl-CoA hydratase: GFS33_06140.
* Benzamide => Benzoate. Benzamide + H2O <=> Benzoate + Ammonia (R05590, EC 3.5.1.4). Catalysed by amidase: GFS33_07940.

The pathway described above: Aminobenzoate degradation - Sulfolobus sp. E11-6
KEGG pathway sulo00627
Class: Metabolism > Xenobiotics biodegradation and metabolism
